MapMan bin: Coenzyme metabolism > iron-sulfur cluster assembly machineries > mitochondrial ISC system > transfer phase > IBA57 component
Species: Cyanidioschyzon merolae
Database: MapMan bin assignment (Mercator4 X4, Ensembl Plants 39)
Identifier: 7.11.2.2.4
Parent bin: Coenzyme metabolism > iron-sulfur cluster assembly machineries > mitochondrial ISC system > transfer phase

Genes assigned to this bin (1):
- CYME_CMK259C (hypothetical protein)
